Amino sugar and nucleotide sugar metabolism in Senegalia massiliensis
Subsystem of 1720316.4 (emmamglass/ProbioticsAndWomensHealth), a genome-scale metabolic model of Senegalia massiliensis. It holds 21 reactions and 24 genes.
The model file names no subsystems; reactions are grouped by the subsystem or pathway that their identifiers have in BiGG, VMH, KEGG or MetaCyc, so a group may be only a fragment of its pathway.
The model names genes by KEGG entries, such as prt:AUC31_14925. These are probably homologs, not this organism's own genes.

1. rxn07474 (rxn07474_c), EC 2.6.1.87, 2.6.1.92
   UDP-L-Ara4O + L-Glutamate ⇌ UDP-L-Ara4N + 2-Oxoglutarate  (cytosol)
   Genes: prt:AUC31_14925 or rdp:RD2015_4057

2. chitobiose N-acetylglucosaminohydrolase (rxn15005_c), EC 3.2.1.52
   Chitobiose + H2O ⇌ 2 N-Acetyl-beta-D-glucosamine  (cytosol)
   Genes: abra:BN85314460

3. Protein-N(pai)-phosphohistidine:sugar N(pai)-phosphotransferase (rxn15746_c), EC 2.7.1.69
   N-Acetylmuramate + Protein N-pros-phosphohistidine ⇌ 2-acetamido-3-O-[(1R)-1-carboxylatoethyl]-2-deoxy-6-O-phosphonato-beta-D-glucopyranose + Protein histidine  (cytosol)
   Genes: ttm:Tthe_2349

4. N-Acetylmuramate 6-Phosphate Hydro-Lyase (N-Acetyl-D-Glucosamine 6-Phosphate Forming) (rxn15745_c), EC 4.2.1.126
   2-acetamido-3-O-[(1R)-1-carboxylatoethyl]-2-deoxy-6-O-phosphonato-beta-D-glucopyranose + H2O ⇌ D-Lactate + N-Acetyl-D-glucosamine 6-phosphate  (cytosol)
   Genes: hals:D7D81_03920

5. N-Acetyl-D-glucosamine-6-phosphate amidohydrolase (rxn01484_c), EC 3.5.1.25
   N-Acetyl-D-glucosamine 6-phosphate + H2O ⇌ Acetate + D-Glucosamine phosphate  (cytosol)
   Genes: ctet:BN906_00529 or cbj:H04402_02914

6. Phosphoglucosamine Mutase (rxn32450_c), EC 5.4.2.10
   D-Glucosamine phosphate ⇌ D-Glucosamine1-phosphate  (cytosol)
   Genes: cazo:G3A45_06940

7. Glucosamine-1-Phosphate N-Acetyltransferase (rxn30020_c), EC 2.3.1.157
   D-Glucosamine1-phosphate + Acetyl-CoA → CoA + H+ + N-Acetyl-D-glucosamine1-phosphate  (cytosol)
   Genes: cazo:G3A45_12630

8. Udp-N-Acetylglucosamine Diphosphorylase (rxn30068_c), EC 2.7.7.23
   N-Acetyl-D-glucosamine1-phosphate + UTP ⇌ PPi + UDP-N-acetylglucosamine  (cytosol)
   Genes: cazo:G3A45_12630

9. Phosphoenolpyruvate:Udp-N-Acetyl-D-Glucosamine 1-Carboxyvinyl-Transferase (rxn00461_c), EC 2.5.1.7
   UDP-N-acetylglucosamine + Phosphoenolpyruvate → UDP-N-acetylglucosamine enolpyruvate + Phosphate  (cytosol)
   Genes: cazo:G3A45_11960 or cfm:BJL90_06590 or cazo:G3A45_04865

10. UDP-N-acetylmuramate:NADP+ oxidoreductase (rxn02285_c), EC 1.1.1.158, 1.3.1.98
   NADP + UDP-MurNAc ⇌ NADPH + H+ + UDP-N-acetylglucosamine enolpyruvate  (cytosol)
   Genes: cazo:G3A45_06045

11. UDP-N-acetylmuramate:NADP+ oxidoreductase (rxn02284_c), EC 1.1.1.158, 1.3.1.98
   UDP-MurNAc + NAD ⇌ NADH + H+ + UDP-N-acetylglucosamine enolpyruvate  (cytosol)
   Genes: cazo:G3A45_06045

12. Udp-N-Acetylglucosamine Hydro-Lyase (Inverting; Udp-2-Acetamido-2,6-Dideoxy-Beta-L-Arabino-Hexos-4-Ulose-Forming) (rxn16543_c), EC 4.2.1.115
   UDP-N-acetylglucosamine → UDP-2-acetamido-2,6-dideoxy-beta-L-arabino-4-hexulose + H2O  (cytosol)
   Genes: gah:GAH_01467 or bcir:C2I06_13975

13. UDP-N-acetyl-D-glucosamine:NAD+ 6-oxidoreductase (rxn00298_c), EC 1.1.1.136
   H2O + 2 NAD + UDP-N-acetylglucosamine ⇌ UDP-N-acetyl-D-glucosaminouronate + 2 NADH + 3 H+  (cytosol)
   Genes: spoa:EQM13_10620 or bif:N288_23285

14. UDP-N-acetyl-D-glucosamine 2-epimerase (rxn00297_c), EC 5.1.3.14
   UDP-N-acetylglucosamine ⇌ UDP-N-acetyl-D-mannosamine  (cytosol)
   Genes: gka:GK3126

15. Atp:D-Glucosamine 6-Phosphotransferase (rxn31936_c), EC 2.7.1.1, 2.7.1.8
   GLUM + ATP ⇌ ADP + H+ + D-Glucosamine phosphate  (cytosol)
   Genes: cdiv:CPM_0119

16. D-Glucosamine-6-Phosphate Aminohydrolase (Ketol Isomerizing) (rxn15061_c), EC 3.5.99.6
   H2O + D-Glucosamine phosphate ⇌ NH3 + 6-O-phosphonato-beta-D-fructofuranose  (cytosol)
   Genes: cazo:G3A45_10120

17. N-Acetyl-D-glucosamine 6-phosphate 2-epimerase (rxn01506_c), EC 5.1.3.9
   N-Acetyl-D-glucosamine 6-phosphate ⇌ N-Acetylmannosamine 6-phosphate  (cytosol)
   Genes: cbut:ATN24_16075

18. Phosphoenolpyruvate:N-Acetyl-D-Mannosamine-6-Phosphate C-(1-Carboxyvinyl)Transferase (Phosphate-Hydrolysing, 2-Carboxy-2-Oxoethyl-Forming) (rxn03064_c), EC 2.5.1.56, 2.5.1.57
   H2O + Phosphoenolpyruvate + N-Acetylmannosamine 6-phosphate → N-Acetylneuraminate 9-phosphate + Phosphate  (cytosol)
   Genes: ecoo:ECRM13514_2762

19. CTP:pseudaminate cytidylyltransferase (rxn16684_c), EC 2.7.7.81
   5,7-Bis(acetylamino)-3,5,7,9-tetradeoxy-L-glycero-alpha-L-manno-2-nonulopyranosonic acid + CTP → CMP-5,7-diacetamido-3,5,7,9-tetradeoxy-L-glycero-alpha-L-manno-non-2-ulopyranosonate + PPi + H+  (cytosol)
   Genes: parc:CI960_11580

20. phosphoenolpyruvate:N-acetyl-D-mannosamine C-(1-carboxyvinyl)transferase (phosphate-hydrolysing, 2-carboxy-2-oxoethyl-forming) (rxn15255_c), EC 2.5.1.56
   N-Acetyl-D-mannosamine + H2O + Phosphoenolpyruvate → 5-acetamido-3,5-dideoxy-D-glycero-beta-D-galacto-non-2-ulopyranosonate + Phosphate  (cytosol)
   Genes: ecoo:ECRM13514_2762

21. 2,3-diacetamido-2,3-dideoxy-alpha-D-glucuronate 2-epimerase (rxn16442_c), EC 5.1.3.23
   UDP-2,3-diacetamido-2,3-dideoxy-alpha-D-glucuronate ⇌ UDP-2,3-diacetamido-2,3-dideoxy-alpha-D-mannuronate  (cytosol)
   Genes: baci:B1NLA3E_20895

Genes: cazo:G3A45_11960, cfm:BJL90_06590, cazo:G3A45_04865, cazo:G3A45_12630, gah:GAH_01467, bcir:C2I06_13975, prt:AUC31_14925, rdp:RD2015_4057, abra:BN85314460, cazo:G3A45_06940, ctet:BN906_00529, cbj:H04402_02914, spoa:EQM13_10620, bif:N288_23285, ttm:Tthe_2349, cbut:ATN24_16075, hals:D7D81_03920, parc:CI960_11580, gka:GK3126, cdiv:CPM_0119, cazo:G3A45_10120, ecoo:ECRM13514_2762, cazo:G3A45_06045, baci:B1NLA3E_20895